External stimuli response > pathogen > effector-triggered immunity (ETI) network > TNL-mediated effector-triggered immunity
Triticum aestivum, MapMan bin assignment (PLAZA 5.0)

Identifier: 26.9.2.1
Parent bin: External stimuli response > pathogen > effector-triggered immunity (ETI) network
Child terms with annotated genes: External stimuli response > pathogen > effector-triggered immunity (ETI) network > TNL-mediated effector-triggered immunity > regulatory protein (ADR) (3)

External stimuli response > pathogen > effector-triggered immunity (ETI) network > TNL-mediated effector-triggered immunity > regulatory protein (ADR) (3):
LOC123102396, LOC123110572, LOC123119591
